A6JQ01
Organism: Rattus norvegicus (translated from human by orthology)
Evidence: text mining, prediction, high-throughput screens or automatic expansion of pathway diagrams; not curated as such by hand
Identifier: A6JQ01

Text-mined or predicted regulation:
A6HC66 regulates transcription of A6JQ01 [PAZAR, DoRothEA confidence D; PMID 21447827]
E2f4 regulates transcription of A6JQ01 [HTRIdb, PAZAR, DoRothEA confidence D; PMID 17531812]
Transcription factors without a cited paper, each regulates transcription of A6JQ01: A0A8I5ZMQ8, Egr1, Epas1, Esr1, Ets1, Fos, Foxa1, Gata2, Gata3, Hnf4a, Tal1, Tfap2c, Tp53 [PAZAR, DoRothEA confidence D]